MapMan bin: Protein modification > phosphorylation > AGC protein kinase superfamily > protein kinase (PDK)
Species: Saccharum spontaneum
Database: MapMan bin assignment (PLAZA 5.0)
Identifier: 18.4.6.2
Parent bin: Protein modification > phosphorylation > AGC protein kinase superfamily

Genes assigned to this bin (2):
- Sspon.03G0005130-1A
- Sspon.03G0005130-2C
